Organism: Zoysia pacifica
Source: PlantRegMap
Method: promoter motif matches that lie in conserved elements or pass the FunTFBS conservation filter

Targets with a functional binding site (FunTFBS) (125):
Zpz_sc00014.1.g00700.1.sm.mkhc, Zpz_sc01034.1.g00200.1.sm.mkhc, Zpz_sc00971.1.g00070.1.am.mk, Zpz_sc00368.1.g00020.1.sm.mkhc, Zpz_sc00003.1.g00330.1.sm.mk, Zpz_sc01775.1.g00100.1.sm.mk, Zpz_sc02364.1.g00010.1.sm.mkhc, Zpz_sc01128.1.g00200.1.am.mk, Zpz_sc02812.1.g00090.1.am.mk, Zpz_sc00696.1.g00030.1.am.mk, Zpz_sc02185.1.g00090.1.sm.mkhc, Zpz_sc01318.1.g00050.1.sm.mkhc, Zpz_sc00124.1.g00360.1.sm.mkhc, Zpz_sc00865.1.g00080.1.sm.mkhc, Zpz_sc01253.1.g00050.1.sm.mk, Zpz_sc01082.1.g00100.1.am.mk, Zpz_sc00029.1.g00920.1.sm.mk, Zpz_sc00607.1.g00080.1.sm.mk, Zpz_sc00315.1.g00370.1.sm.mkhc, Zpz_sc00635.1.g00160.1.sm.mk, Zpz_sc00857.1.g00050.1.sm.mkhc, Zpz_sc00192.1.g00020.1.am.mk, Zpz_sc02155.1.g00040.1.sm.mkhc, Zpz_sc02202.1.g00080.1.am.mk, Zpz_sc00289.1.g00320.1.sm.mkhc,
Zpz_sc01258.1.g00150.1.am.mkhc, Zpz_sc03007.1.g00040.1.am.mk, Zpz_sc01608.1.g00100.1.sm.mk, Zpz_sc01516.1.g00010.1.sm.mk, Zpz_sc03834.1.g00060.1.sm.mk, Zpz_sc00184.1.g00090.1.am.mk, Zpz_sc00635.1.g00170.1.am.mk, Zpz_sc03852.1.g00060.1.am.mk, Zpz_sc00615.1.g00130.1.am.mk, Zpz_sc01173.1.g00110.1.am.mk, Zpz_sc01701.1.g00030.1.am.mk, Zpz_sc02287.1.g00020.1.am.mk, Zpz_sc00947.1.g00010.1.am.mk, Zpz_sc01312.1.g00150.1.sm.mk, Zpz_sc02991.1.g00020.1.sm.mkhc, Zpz_sc03264.1.g00070.1.am.mkhc, Zpz_sc01783.1.g00020.1.am.mk, Zpz_sc05031.1.g00030.1.sm.mkhc, Zpz_sc01466.1.g00020.1.am.mk, Zpz_sc04603.1.g00020.1.am.mk, Zpz_sc01089.1.g00110.1.sm.mkhc, Zpz_sc01112.1.g00100.1.am.mkhc, Zpz_sc01365.1.g00020.1.sm.mk, Zpz_sc04433.1.g00010.1.am.mk, Zpz_sc00465.1.g00010.1.am.mk,
Zpz_sc01045.1.g00200.1.am.mkhc, Zpz_sc02155.1.g00050.1.sm.mk, Zpz_sc04894.1.g00010.1.am.mk, Zpz_sc03217.1.g00020.1.am.mk, Zpz_sc03314.1.g00030.1.sm.mk, Zpz_sc00001.1.g00950.1.sm.mkhc, Zpz_sc03844.1.g00040.1.am.mk, Zpz_sc00208.1.g00100.1.sm.mk, Zpz_sc00109.1.g00700.1.am.mk, Zpz_sc00001.1.g01580.1.am.mk, Zpz_sc00069.1.g00600.1.sm.mkhc, Zpz_sc00266.1.g00300.1.am.mk, Zpz_sc01779.1.g00020.1.sm.mkhc, Zpz_sc01992.1.g00060.1.am.mk, Zpz_sc01808.1.g00110.1.sm.mkhc, Zpz_sc00405.1.g00090.1.am.mk, Zpz_sc00086.1.g00360.1.am.mkhc, Zpz_sc03333.1.g00070.1.sm.mkhc, Zpz_sc00896.1.g00240.1.am.mk, Zpz_sc00645.1.g00160.1.am.mk, Zpz_sc01062.1.g00050.1.sm.mkhc, Zpz_sc04600.1.g00020.1.am.mk, Zpz_sc00699.1.g00210.1.am.mkhc, Zpz_sc00550.1.g00050.1.sm.mkhc, Zpz_sc01528.1.g00040.1.sm.mkhc,
Zpz_sc01403.1.g00010.1.am.mk, Zpz_sc01149.1.g00150.1.sm.mk, Zpz_sc02116.1.g00060.1.sm.mkhc, Zpz_sc00020.1.g01180.1.sm.mk, Zpz_sc03232.1.g00050.1.sm.mkhc, Zpz_sc03327.1.g00020.1.am.mk, Zpz_sc00555.1.g00120.1.am.mkhc, Zpz_sc02952.1.g00010.1.am.mk, Zpz_sc01222.1.g00200.1.sm.mkhc, Zpz_sc01022.1.g00080.1.sm.mkhc, Zpz_sc01511.1.g00170.1.sm.mk, Zpz_sc00615.1.g00150.1.am.mkhc, Zpz_sc00234.1.g00530.1.sm.mk, Zpz_sc01775.1.g00080.1.am.mkhc, Zpz_sc00035.1.g00560.1.am.mk, Zpz_sc00043.1.g00490.1.am.mk, Zpz_sc04471.1.g00030.1.am.mkhc, Zpz_sc01312.1.g00140.1.sm.mkhc, Zpz_sc03214.1.g00010.1.am.mkhc, Zpz_sc01388.1.g00120.1.am.mk, Zpz_sc02548.1.g00100.1.sm.mk, Zpz_sc00146.1.g00140.1.sm.mkhc, Zpz_sc02393.1.g00040.1.sm.mk, Zpz_sc03085.1.g00110.1.am.mk, Zpz_sc00511.1.g00030.1.sm.mkhc,
Zpz_sc03264.1.g00060.1.sm.mkhc, Zpz_sc00699.1.g00200.1.sm.mkhc, Zpz_sc01779.1.g00040.1.sm.mkhc, Zpz_sc01963.1.g00160.1.sm.mkhc, Zpz_sc00238.1.g00530.1.am.mk, Zpz_sc02130.1.g00060.1.sm.mkhc, Zpz_sc00046.1.g00650.1.sm.mkhc, Zpz_sc00355.1.g00310.1.am.mkhc, Zpz_sc04764.1.g00020.1.sm.mkhc, Zpz_sc03217.1.g00010.1.am.mk, Zpz_sc00263.1.g00410.1.sm.mkhc, Zpz_sc02812.1.g00100.1.am.mk, Zpz_sc01963.1.g00150.1.sm.mkhc, Zpz_sc00234.1.g00570.1.sm.mkhc, Zpz_sc00912.1.g00070.1.sm.mkhc, Zpz_sc01708.1.g00070.1.sm.mkhc, Zpz_sc01562.1.g00120.1.sm.mkhc, Zpz_sc00770.1.g00120.1.am.mk, Zpz_sc00865.1.g00240.1.sm.mkhc, Zpz_sc00188.1.g00040.1.sm.mkhc, Zpz_sc01198.1.g00020.1.sm.mkhc, Zpz_sc01081.1.g00060.1.sm.mk, Zpz_sc00528.1.g00110.1.sm.mkhc, Zpz_sc01482.1.g00020.1.sm.mkhc, Zpz_sc01330.1.g00120.1.am.mk

Targets with a motif in a conserved element (189):
Zpz_sc00210.1.g00300.1.am.mk, Zpz_sc00349.1.g00010.1.am.mkhc, Zpz_sc00360.1.g00290.1.sm.mkhc, Zpz_sc02072.1.g00110.1.am.mkhc, Zpz_sc00003.1.g01280.1.am.mk, Zpz_sc02340.1.g00070.1.sm.mkhc, Zpz_sc00632.1.g00060.1.sm.mkhc, Zpz_sc01132.1.g00130.1.sm.mkhc, Zpz_sc01455.1.g00180.1.sm.mk, Zpz_sc00052.1.g00300.1.am.mkhc, Zpz_sc00972.1.g00070.1.sm.mk, Zpz_sc00656.1.g00030.1.sm.mkhc, Zpz_sc03977.1.g00020.1.sm.mkhc, Zpz_sc01367.1.g00030.1.am.mk, Zpz_sc01309.1.g00080.1.sm.mkhc, Zpz_sc00134.1.g00340.1.am.mk, Zpz_sc00149.1.g00470.1.am.mk, Zpz_sc00499.1.g00020.1.sm.mk, Zpz_sc00126.1.g00010.1.am.mk, Zpz_sc00671.1.g00030.1.am.mk, Zpz_sc00050.1.g00850.1.sm.mk, Zpz_sc01926.1.g00090.1.sm.mkhc, Zpz_sc00172.1.g00510.1.am.mk, Zpz_sc03052.1.g00060.1.am.mkhc, Zpz_sc01568.1.g00060.1.sm.mkhc,
Zpz_sc00291.1.g00080.1.sm.mkhc, Zpz_sc01164.1.g00120.1.es.mkhc, Zpz_sc04868.1.g00010.1.sm.mk, Zpz_sc00459.1.g00290.1.am.mk, Zpz_sc03369.1.g00020.1.am.mk, Zpz_sc00027.1.g00050.1.am.mk, Zpz_sc00007.1.g00600.1.sm.mk, Zpz_sc00055.1.g00610.1.sm.mkhc, Zpz_sc04190.1.g00010.1.am.mk, Zpz_sc01263.1.g00060.1.am.mk, Zpz_sc02036.1.g00050.1.es.mkhc, Zpz_sc00021.1.g00530.1.am.mk, Zpz_sc00263.1.g00340.1.sm.mkhc, Zpz_sc03507.1.g00010.1.am.mk, Zpz_sc00926.1.g00060.1.am.mk, Zpz_sc00168.1.g00050.1.sm.mkhc, Zpz_sc00923.1.g00050.1.am.mk, Zpz_sc02186.1.g00040.1.sm.mkhc, Zpz_sc01559.1.g00030.1.sm.mkhc, Zpz_sc02449.1.g00040.1.sm.mkhc, Zpz_sc02095.1.g00050.1.am.mk, Zpz_sc02870.1.g00090.1.sm.mkhc, Zpz_sc02048.1.g00040.1.sm.mkhc, Zpz_sc01263.1.g00070.1.am.mk, Zpz_sc01280.1.g00180.1.sm.mkhc,
Zpz_sc00186.1.g00180.1.am.mk, Zpz_sc01681.1.g00090.1.am.mk, Zpz_sc01509.1.g00080.1.sm.mk, Zpz_sc01107.1.g00110.1.sm.mkhc, Zpz_sc02444.1.g00050.1.am.mk, Zpz_sc02761.1.g00020.1.am.mkhc, Zpz_sc00695.1.g00240.1.am.mk, Zpz_sc02431.1.g00140.1.sm.mk, Zpz_sc00951.1.g00060.1.sm.mkhc, Zpz_sc01188.1.g00140.1.sm.mkhc, Zpz_sc00452.1.g00240.1.am.mk, Zpz_sc00365.1.g00120.1.sm.mk, Zpz_sc00338.1.g00070.1.sm.mkhc, Zpz_sc01681.1.g00030.1.sm.mkhc, Zpz_sc00289.1.g00360.1.es.mkhc, Zpz_sc00716.1.g00050.1.sm.mkhc, Zpz_sc00077.1.g00160.1.sm.mkhc, Zpz_sc00837.1.g00090.1.sm.mkhc, Zpz_sc01689.1.g00110.1.sm.mk, Zpz_sc00345.1.g00190.1.am.mk, Zpz_sc02388.1.g00090.1.sm.mk, Zpz_sc00374.1.g00300.1.sm.mkhc, Zpz_sc01668.1.g00020.1.sm.mkhc, Zpz_sc02048.1.g00030.1.am.mk, Zpz_sc00121.1.g00220.1.sm.mkhc,
Zpz_sc00462.1.g00020.1.am.mkhc, Zpz_sc00278.1.g00440.1.am.mkhc, Zpz_sc01721.1.g00110.1.sm.mkhc, Zpz_sc00194.1.g00430.1.sm.mk, Zpz_sc02465.1.g00010.1.am.mk, Zpz_sc02569.1.g00010.1.am.mk, Zpz_sc01694.1.g00160.1.sm.mk, Zpz_sc01134.1.g00060.1.am.mk, Zpz_sc00476.1.g00230.1.sm.mkhc, Zpz_sc01307.1.g00190.1.am.mk, Zpz_sc00134.1.g00290.1.sm.mkhc, Zpz_sc03810.1.g00010.1.sm.mk, Zpz_sc00097.1.g00720.1.am.mkhc, Zpz_sc00419.1.g00330.1.sm.mkhc, Zpz_sc01689.1.g00120.1.sm.mk, Zpz_sc01126.1.g00110.1.sm.mk, Zpz_sc00926.1.g00050.1.am.mk, Zpz_sc02695.1.g00060.1.am.mk, Zpz_sc00330.1.g00110.1.sm.mkhc, Zpz_sc01559.1.g00110.1.am.mk, Zpz_sc00301.1.g00440.1.sm.mkhc, Zpz_sc00472.1.g00120.1.am.mk, Zpz_sc02869.1.g00040.1.am.mk, Zpz_sc00918.1.g00250.1.sm.mk, Zpz_sc03262.1.g00070.1.sm.mk,
Zpz_sc00530.1.g00090.1.sm.mkhc, Zpz_sc00120.1.g00130.1.sm.mkhc, Zpz_sc01482.1.g00100.1.am.mk, Zpz_sc01034.1.g00120.1.am.mkhc, Zpz_sc00315.1.g00350.1.sm.mk, Zpz_sc01671.1.g00010.1.sm.mkhc, Zpz_sc00284.1.g00080.1.am.mk, Zpz_sc03968.1.g00040.1.am.mk, Zpz_sc00002.1.g01720.1.sm.mkhc, Zpz_sc00942.1.g00120.1.am.mk, Zpz_sc00464.1.g00150.1.am.mk, Zpz_sc00804.1.g00260.1.sm.mk, Zpz_sc01269.1.g00120.1.sm.mkhc, Zpz_sc02329.1.g00030.1.am.mk, Zpz_sc00817.1.g00060.1.am.mk, Zpz_sc00274.1.g00080.1.sm.mkhc, Zpz_sc00863.1.g00090.1.sm.mk, Zpz_sc00134.1.g00330.1.am.mkhc, Zpz_sc01307.1.g00170.1.am.mk, Zpz_sc00553.1.g00140.1.sm.mkhc, Zpz_sc03191.1.g00050.1.sm.mkhc, Zpz_sc02144.1.g00150.1.am.mk, Zpz_sc00068.1.g00390.1.sm.mk, Zpz_sc00169.1.g00590.1.sm.mkhc, Zpz_sc00274.1.g00090.1.am.mk,
Zpz_sc00482.1.g00040.1.sm.mkhc, Zpz_sc02465.1.g00020.1.sm.mkhc, Zpz_sc00227.1.g00150.1.sm.mkhc, Zpz_sc01803.1.g00060.1.sm.mkhc, Zpz_sc01482.1.g00090.1.sm.mk, Zpz_sc00924.1.g00120.1.sm.mkhc, Zpz_sc01709.1.g00100.1.am.mk, Zpz_sc00071.1.g00280.1.am.mkhc, Zpz_sc02571.1.g00030.1.sm.mkhc, Zpz_sc00565.1.g00310.1.sm.mk, Zpz_sc00210.1.g00260.1.am.mkhc, Zpz_sc04000.1.g00040.1.sm.mkhc, Zpz_sc00695.1.g00250.1.am.mk, Zpz_sc04191.1.g00040.1.am.mk, Zpz_sc00340.1.g00130.1.sm.mkhc, Zpz_sc02870.1.g00080.1.am.mk, Zpz_sc00665.1.g00020.1.sm.mkhc, Zpz_sc00646.1.g00100.1.am.mkhc, Zpz_sc01721.1.g00120.1.am.mk, Zpz_sc03018.1.g00120.1.sm.mk, Zpz_sc00516.1.g00010.1.am.mk, Zpz_sc00816.1.g00110.1.sm.mkhc, Zpz_sc00330.1.g00120.1.am.mk, Zpz_sc04299.1.g00020.1.sm.mk, Zpz_sc00856.1.g00120.1.sm.mkhc,
Zpz_sc01682.1.g00080.1.sm.mk, Zpz_sc01245.1.g00140.1.sm.mkhc, Zpz_sc02451.1.g00100.1.sm.mkhc, Zpz_sc00923.1.g00040.1.am.mk, Zpz_sc00109.1.g00390.1.es.mkhc, Zpz_sc00875.1.g00010.1.sm.mk, Zpz_sc02451.1.g00040.1.sm.mkhc, Zpz_sc02887.1.g00050.1.am.mk, Zpz_sc00966.1.g00220.1.am.mk, Zpz_sc00650.1.g00230.1.sm.mkhc, Zpz_sc00856.1.g00310.1.sm.mk, Zpz_sc00772.1.g00120.1.am.mk, Zpz_sc04496.1.g00010.1.am.mk, Zpz_sc01437.1.g00200.1.sm.mkhc, Zpz_sc01269.1.g00110.1.am.mk, Zpz_sc00161.1.g00320.1.am.mk, Zpz_sc00927.1.g00180.1.sm.mkhc, Zpz_sc00595.1.g00320.1.am.mk, Zpz_sc00553.1.g00130.1.am.mk, Zpz_sc00970.1.g00080.1.sm.mkhc, Zpz_sc00095.1.g00220.1.am.mk, Zpz_sc02144.1.g00210.1.am.mk, Zpz_sc00650.1.g00240.1.sm.mkhc, Zpz_sc00313.1.g00210.1.sm.mk, Zpz_sc01009.1.g00040.1.am.mk,
Zpz_sc02966.1.g00030.1.es.mkhc, Zpz_sc01935.1.g00030.1.sm.mkhc, Zpz_sc00595.1.g00330.1.sm.mk, Zpz_sc01722.1.g00010.1.am.mkhc, Zpz_sc03580.1.g00090.1.am.mk, Zpz_sc00001.1.g02710.1.sm.mkhc, Zpz_sc00074.1.g00400.1.sm.mkhc, Zpz_sc01095.1.g00060.1.sm.mkhc, Zpz_sc01689.1.g00140.1.am.mkhc, Zpz_sc01555.1.g00130.1.sm.mk, Zpz_sc02658.1.g00070.1.sm.mk, Zpz_sc01162.1.g00050.1.am.mkhc, Zpz_sc00206.1.g00540.1.am.mk, Zpz_sc03557.1.g00040.1.sm.mk

Regulon: Zpz_sc00514.1.g00170.1.am.mk targets
